Pathway: Protein processing in endoplasmic reticulum - Corallococcus coralloides
KEGG pathway ccx04141
Organism: Corallococcus coralloides (Prokaryotes > Bacteria > Myxococcota > Corallococcus)
Projected from a reference pathway through KEGG orthologs, so not all of it need apply to this organism.
Class: Genetic Information Processing > Folding, sorting and degradation

The endoplasmic reticulum (ER) is a subcellular organelle where proteins are folded with the help of lumenal chaperones. Newly synthesized peptides enter the ER via the sec61 pore and are glycosylated. Correctly folded proteins are packaged into transport vesicles that shuttle them to the Golgi complex. Misfolded proteins are retained within the ER lumen in complex with molecular chaperones. Proteins that are terminally misfolded bind to BiP and are directed toward degradation through the proteasome in a process called ER-associated degradation (ERAD). Accumulation of misfolded proteins in the ER causes ER stress and activates a signaling pathway called the unfolded protein response (UPR). In certain severe situations, however, the protective mechanisms activated by the UPR are not sufficient to restore normal ER function and cells die by apoptosis.

Genes
- htpG1 (COCOR_01285): HSP90 family protein [K04079]
- htpG (COCOR_06585): heat shock protein 90 [K04079]
- hspC2 (COCOR_01031): HSP20 family protein [K13993]
- hspA (COCOR_04893): HSP20 family protein [K13993]
